Organism: Brachypodium distachyon
Source: MapMan bin assignment (PLAZA 5.0)

Component FtsH1/2/5/6/8 (3):
LOC100834087 LOC100842727 LOC100832622

Component FtsH7/9 (1):
LOC100837571

MapMan bin: Protein homeostasis > proteolysis > metallopeptidase activities > FtsH endopeptidase activities > FtsH plastidial protease complexes
Identifier: 19.4.5.8.2
Parent bin: Protein homeostasis > proteolysis > metallopeptidase activities > FtsH endopeptidase activities
Child terms with annotated genes: Protein homeostasis > proteolysis > metallopeptidase activities > FtsH endopeptidase activities > FtsH plastidial protease complexes > component FtsH1/2/5/6/8 (3); Protein homeostasis > proteolysis > metallopeptidase activities > FtsH endopeptidase activities > FtsH plastidial protease complexes > component FtsH7/9 (1)
